IMP biosynthesis via salvage pathway in Micromonospora parathelypteridis

Class: Purine metabolism. Proteins placed by automatic annotation (unreviewed entries).

Sub-pathway: IMP from hypoxanthine
Step 1 of 1: hypoxanthine phosphoribosyltransferase (EC 2.4.2.8). Genes: HNR20_002512 (A0A840VMQ7)
  IMP + diphosphate = hypoxanthine + 5-phospho-alpha-D-ribose 1-diphosphate [RHEA:17973]
  GMP + diphosphate = guanine + 5-phospho-alpha-D-ribose 1-diphosphate [RHEA:25424]
